Pathway: Glycerophospholipid metabolism - Frischella perrara
KEGG pathway fpp00564
Organism: Frischella perrara (Prokaryotes > Bacteria > other Gammaproteobacteria > Frischella)
Projected from a reference pathway through KEGG orthologs, so not all of it need apply to this organism.
Class: Metabolism > Lipid metabolism

Phosphatidylethanolamine (PE) biosynthesis, PA => PS => PE (module M00093, complete in this genome):
Step 1: Phosphatidate => CDP-diacylglycerol. CTP + Phosphatidate <=> Diphosphate + CDP-diacylglycerol (R01799, EC 2.7.7.41). Catalysed by phosphatidate cytidylyltransferase: FPB0191_02016.
Step 2: CDP-diacylglycerol => Phosphatidylserine. CDP-diacylglycerol + L-Serine <=> CMP + Phosphatidylserine (R01800, EC 2.7.8.8). Catalysed by CDP-diacylglycerol---serine O-phosphatidyltransferase: FPB0191_00715.
Step 3: Phosphatidylserine => Phosphatidylethanolamine. Phosphatidylserine <=> Phosphatidylethanolamine + CO2 (R02055, EC 4.1.1.65). Catalysed by phosphatidylserine decarboxylase: FPB0191_01489.

Further reactions:
* 1,2-Diacyl-sn-glycerol => Phosphatidate. ATP + 1,2-Diacyl-sn-glycerol <=> ADP + Phosphatidate (R02240, EC 2.7.1.107). Catalysed by diacylglycerol kinase (ATP): FPB0191_02321.
* sn-Glycerol 3-phosphate <=> Glycerone phosphate. sn-Glycerol 3-phosphate + NAD+ <=> Glycerone phosphate + NADH + H+ (R00842, EC 1.1.1.94). Catalysed by glycerol-3-phosphate dehydrogenase (NAD(P)+): FPB0191_02271.
* 1-Acyl-sn-glycerol 3-phosphate => Phosphatidate. Phosphatidate + CoA <=> 1-Acyl-sn-glycerol 3-phosphate + Acyl-CoA (R02241, EC 2.3.1.51). Catalysed by 1-acyl-sn-glycerol-3-phosphate acyltransferase: FPB0191_00401.
* sn-Glycerol 3-phosphate <=> Glycerone phosphate. sn-Glycerol 3-phosphate + NADP+ <=> Glycerone phosphate + NADPH + H+ (R00844, EC 1.1.1.94). Catalysed by glycerol-3-phosphate dehydrogenase (NAD(P)+): FPB0191_02271.
* sn-Glycerol 3-phosphate => 1-Acyl-sn-glycerol 3-phosphate. sn-Glycerol 3-phosphate + Acyl-CoA <=> 1-Acyl-sn-glycerol 3-phosphate + CoA (R00851, EC 2.3.1.15). Catalysed by glycerol-3-phosphate O-acyltransferase: FPB0191_00188.
* sn-Glycerol 3-phosphate => 1-Acyl-sn-glycerol 3-phosphate. Acyl phosphate + sn-Glycerol 3-phosphate <=> 1-Acyl-sn-glycerol 3-phosphate + Orthophosphate (R12241, EC 2.3.1.275). Catalysed by acyl phosphate:glycerol-3-phosphate acyltransferase: FPB0191_01648.
* 2-Acyl-sn-glycero-3-phosphoethanolamine => Phosphatidylethanolamine. Acyl-[acyl-carrier protein] + 2-Acyl-sn-glycero-3-phosphoethanolamine <=> Acyl-carrier protein + Phosphatidylethanolamine (R04864, EC 2.3.1.40). Catalysed by acyl-[acyl-carrier-protein]-phospholipid O-acyltransferase / long-chain-fatty-acid--[acyl-carrier-protein] ligase: FPB0191_01472.
* CDP-diacylglycerol => Phosphatidylglycerophosphate. CDP-diacylglycerol + sn-Glycerol 3-phosphate <=> CMP + Phosphatidylglycerophosphate (R01801, EC 2.7.8.5). Catalysed by CDP-diacylglycerol---glycerol-3-phosphate 3-phosphatidyltransferase: FPB0191_01060.
* Phosphatidylglycerophosphate => Phosphatidylglycerol. Phosphatidylglycerophosphate + H2O <=> Phosphatidylglycerol + Orthophosphate (R02029, EC 3.1.3.27). Catalysed by phosphatidylglycerophosphatase B: FPB0191_00872; phosphatidylglycerophosphatase C: FPB0191_00345.
* Phosphatidylglycerol => Cardiolipin. 2 Phosphatidylglycerol <=> Cardiolipin + Glycerol (R07390, EC 2.7.8.-). Catalysed by cardiolipin synthase A/B: FPB0191_01512.
* Phosphatidylglycerol => Cardiolipin. Phosphatidylglycerol + Phosphatidylethanolamine <=> Cardiolipin + Ethanolamine (R11062, EC 2.7.8.-). Catalysed by cardiolipin synthase C: FPB0191_00567.

Modules complete in this genome:
* Phosphatidylethanolamine (PE) biosynthesis, PA => PS => PE (M00093)
